MapMan bin: Multi-process regulation > Rop-GTPase regulatory system > ROP GTPase effector activities > GTPase effector (BDR)
Species: Triticum aestivum
Database: MapMan bin assignment (PLAZA 5.0)
Identifier: 27.4.5.3
Parent bin: Multi-process regulation > Rop-GTPase regulatory system > ROP GTPase effector activities

Genes assigned to this bin (21):
- LOC123044354 (uncharacterized LOC123044354)
- LOC123096126 (uncharacterized LOC123096126)
- LOC123111398 (uncharacterized LOC123111398)
- LOC123097947 (uncharacterized LOC123097947)
- LOC123052226 (uncharacterized LOC123052226)
- LOC123102423 (uncharacterized LOC123102423)
- LOC123119625 (uncharacterized LOC123119625)
- LOC123110596 (uncharacterized LOC123110596)
- LOC123098550 (uncharacterized LOC123098550)
- LOC123086850 (uncharacterized LOC123086850)
- LOC123070871 (uncharacterized LOC123070871)
- LOC123166966 (uncharacterized LOC123166966)
- LOC123117775 (uncharacterized LOC123117775)
- LOC123091126 (uncharacterized LOC123091126)
- LOC123079263 (uncharacterized LOC123079263)
- LOC123092637 (uncharacterized LOC123092637)
- LOC123084803 (uncharacterized LOC123084803)
- LOC123062145 (uncharacterized LOC123062145)
- LOC123188173 (uncharacterized LOC123188173)
- LOC123085398 (uncharacterized LOC123085398)
- LOC123093283 (uncharacterized LOC123093283)
